# RNA degradation - Caloranaerobacter azorensis
KEGG pathway cazo03018
Organism: Caloranaerobacter azorensis (Prokaryotes > Bacteria > other Bacillota > Caloranaerobacter)
Genes are placed on KEGG's reference pathway by orthology. The organism may not use every step.
Class: Genetic Information Processing > Folding, sorting and degradation

The correct processing, quality control and turnover of cellular RNA molecules are critical to many aspects in the expression of genetic information. In eukaryotes, two major pathways of mRNA decay exist and both pathways are initiated by poly(A) shortening of the mRNA. In the 5' to 3' pathway, this is followed by decapping which then permits the 5' to 3' exonucleolytic degradation of transcripts. In the 3' to 5' pathway, the exosome, a large multisubunit complex, plays a key role. The exosome exists in archaeal cells, too. In bacteria, endoribonuclease E, a key enzyme involved in RNA decay and processing, organizes a protein complex called degradosome. RNase E or R interacts with the phosphate-dependent exoribonuclease polynucleotide phosphorylase, DEAD-box helicases, and additional factors in the RNA-degrading complex.

Genes:
* eno (G3A45_03235): phosphopyruvate hydratase [K01689; EC 4.2.1.11]
* pnp (G3A45_01760): polyribonucleotide nucleotidyltransferase [K00962; EC 2.7.7.8]
* rnr (G3A45_03195): ribonuclease R [K12573; EC 3.1.13.1]
* G3A45_05655: DEAD/DEAH box helicase [K05592; EC 5.6.2.7]
* G3A45_05755: ATP-dependent DNA helicase RecQ [K03654; EC 5.6.2.4]
* G3A45_10570: transcription termination factor Rho [K03628]
* rny (G3A45_01690): ribonuclease Y [K18682; EC 3.1.-.-]
* G3A45_03680: ribonuclease J [K12574; EC 3.1.-.-]
* pfkA (G3A45_05960): 6-phosphofructokinase [K00850; EC 2.7.1.11]
* dnaK (G3A45_02785): molecular chaperone DnaK [K04043]
* groL (G3A45_09115): chaperonin GroEL [K04077; EC 5.6.1.7]
* hfq (G3A45_01640): RNA chaperone Hfq [K03666]
* G3A45_11150: HD domain-containing protein [K00970; EC 2.7.7.19]
